Creatine biosynthesis in Irena cyanogastra

Class: Amine and polyamine biosynthesis. Proteins placed by automatic annotation (unreviewed entries).

Sub-pathway: creatine from L-arginine and glycine
Step 1 of 2: glycine amidinotransferase (EC 2.1.4.1). Genes: Gatm (IRECYA_R03370, A0A7K9Q960)
  L-arginine + glycine = guanidinoacetate + L-ornithine [RHEA:13201]
